Pathway: Mitophagy - animal - Onychostruthus taczanowskii (white-rumped snowfinch)
KEGG pathway otc04137
Organism: Onychostruthus taczanowskii (white-rumped snowfinch) (Eukaryotes > Animals > Birds > Passeriformes)
Genes are placed on KEGG's reference pathway by orthology. The organism may not use every step.
Class: Cellular Processes > Transport and catabolism

## Interactions and regulation (reference wiring, genes placed by orthology)
Key: -> activation, -| inhibition, => induced expression, =| repressed expression, --- binding, -+- dissociation, ..> indirect effect, -/- lost interaction, ... state change.
AMFR -> the complex of UBA52 group (UBA52, RPS27A, UBB, UBC) + MFN1 group (MFN1, MFN2, RHOT1, FKBP8, TOMM70, 121343443 [FKBP8]) (ubiquitination)
SMURF1/SMURF2 -> the complex of UBA52 group + MFN1 group (ubiquitination)
TRAF2 -> the complex of UBA52 group + MFN1 group (ubiquitination)
MARCHF5 -> the complex of UBA52 group + MFN1 group (ubiquitination)
AMBRA1 -> PINK1; HUWE1
PINK1 -> BCL2L1 (phosphorylation)
BCL2L1 -| PGAM5
PGAM5 -| FUNDC1 (dephosphorylation)
FUNDC1 --- GABARAPL1 group (GABARAPL1, GABARAPL2, MAP1LC3B, MAP1LC3A, MAP1LC3C)
HUWE1 -> the complex of UBA52 group + MFN1 group (ubiquitination)
the complex of PINK1 + TOMM40L + TOMM70 + TOMM20 + TOMM7 -> SIAH1; ARIH1; BECN1
the complex of PINK1 + TOMM40L + TOMM70 + TOMM20 + TOMM7 -> PRKN (phosphorylation)
ARIH1 -> the complex of UBA52 group + MFN1 group (ubiquitination)
SIAH1 -> the complex of UBA52 group + MFN1 group (ubiquitination)
PRKN -> the complex of UBA52 group + MFN1 group (ubiquitination)
PRKN -| MFN2
MFN2 --- OPA1
MUL1/121336572 [MUL1] -> the complex of UBA52 group + MFN1 group (ubiquitination)
TBK1 -> SQSTM1; OPTN (phosphorylation)
SQSTM1 --- GABARAPL1 group
OPTN --- GABARAPL1 group
USP8 -> PRKN
USP15 -| MFN1 group
MFN1 group --- TAX1BP1; SQSTM1; OPTN; NBR1
TAX1BP1 --- GABARAPL1 group
NBR1 --- GABARAPL1 group
USP30 -| MFN1 group
CSNK2A1/CSNK2A2 -| FUNDC1 (phosphorylation)
SRC -| FUNDC1 (phosphorylation)
ULK1 -> FUNDC1; BNIP3; BNIP3L (phosphorylation)
BNIP3L --- GABARAPL1 group
BNIP3 --- GABARAPL1 group
EIF2AK3 phosphorylates EIF2S1
EIF2S1 -> ATF4
ATF4 => PRKN
HRAS group (HRAS, KRAS, NRAS, MRAS, RRAS2) -> HIF1A (indirect effect)
HIF1A => BNIP3; BNIP3L
MAPK9/MAPK10/MAPK8 -> JUN (phosphorylation)
RELA =| BNIP3
BCL2L13 --- GABARAPL1 group
FKBP8/121343443 [FKBP8] --- GABARAPL1 group
MUL1/121336572 [MUL1] --- GABARAPL1 group
SAMM50 --- GABARAPL1 group
PHB2 --- GABARAPL1 group
NLRX1 --- GABARAPL1 group
MTX1/MTX2/MTX3 --- GABARAPL1 group
FOXO3 -> CITED2
CITED2 =| BNIP3L
SP1 => BNIP3L
RABGEF1 -> RAB5A/RAB5C
the complex of MON1A/121336831 [MON1] + CCZ1 -> RAB7A/RAB7B
PRKN -> MITF; TFEB; 121339156 [TFE3] (indirect effect)
TBC1D15 -> RAB7A/RAB7B

## Genes
HRAS (121344866): GTPase HRas [K02833]
UBA52 (121347177): ubiquitin-60S ribosomal protein L40 [K02927]
RPS27A (121342655): ubiquitin-40S ribosomal protein S27a [K02977]
CSNK2A1 (121331597): casein kinase II subunit alpha [K03097; EC 2.7.11.1]
CSNK2A2 (121333879): casein kinase II subunit alpha' [K03097; EC 2.7.11.1]
TRAF2 (121336904): TNF receptor-associated factor 2 isoform X1 [K03173; EC 2.3.2.27]
EIF2S1 (121332741): eukaryotic translation initiation factor 2 subunit 1 [K03237]
ATF4 (121342294): cyclic AMP-dependent transcription factor ATF-4 [K04374]
MAPK9 (121332208): mitogen-activated protein kinase 9 isoform X1 [K04440; EC 2.7.11.24]
MAPK10 (121339886): mitogen-activated protein kinase 10 isoform X1 [K04440; EC 2.7.11.24]
MAPK8 (121341643): mitogen-activated protein kinase 8 isoform X1 [K04440; EC 2.7.11.24]
JUN (121345151): transcription factor AP-1 [K04448]
SIAH1 (121333906): E3 ubiquitin-protein ligase SIAH1 isoform X1 [K04506; EC 2.3.2.27]
PRKN (121335883): E3 ubiquitin-protein ligase parkin [K04556; EC 2.3.2.31]
BCL2L1 (121331575): bcl-2-like protein 1 [K04570]
SMURF1 (121334508): E3 ubiquitin-protein ligase SMURF1 isoform X1 [K04678; EC 2.3.2.26]
SMURF2 (121338475): E3 ubiquitin-protein ligase SMURF2 [K04678; EC 2.3.2.26]
SP1 (121335576): transcription factor Sp1 [K04684]
RELA (121340600): transcription factor p65 [K04735]
TBK1 (121339472): serine/threonine-protein kinase TBK1 [K05410; EC 2.7.11.10]
PINK1 (121343974): serine/threonine-protein kinase PINK1, mitochondrial [K05688; EC 2.7.11.1]
SRC (121343826): proto-oncogene tyrosine-protein kinase Src isoform X1 [K05704; EC 2.7.10.2]
MFN2 (121343963): mitofusin 2 [K06030; EC 3.6.5.-]
SAMM50 (121347852): outer membrane protein insertion porin family [K07277]
KRAS (121332765): GTPase KRas [K07827]
NRAS (121345673): GTPase NRas [K07828]
RRAS2 (121341518): ras-related protein R-Ras2 [K07830]
MRAS (121338131): ras-related protein M-Ras [K07831]
RHOT1 (121338276): mitochondrial Rho GTPase 1 [K07870; EC 3.6.5.-]
RAB5A (121339556): ras-related protein Rab-5A [K07887]
RAB5C (121347587): ras-related protein Rab-5C [K07889]
RAB7A (121347146): ras-related protein Rab-7a [K07897; EC 3.6.5.2]
RAB7B (121345615): ras-related protein Rab-7b [K07898]
HIF1A (121346221): hypoxia-inducible factor 1-alpha isoform X1 [K08268]
BECN1 (121347591): beclin-1 [K08334]
GABARAPL1 (121332076): gamma-aminobutyric acid receptor-associated protein-like 1 [K08341]
GABARAPL2 (121333853): gamma-aminobutyric acid receptor-associated protein-like 2 [K08341]
UBC (121338836): polyubiquitin-C [K08770]
UBB (121345773): polyubiquitin-B [K08770]
EIF2AK3 (121335198): eukaryotic translation initiation factor 2-alpha kinase 3 [K08860; EC 2.7.11.1]
121339156: transcription factor E3-like [K09105]
FOXO3 (121341440): forkhead box protein O3 [K09408]
MITF (121347311): microphthalmia-associated transcription factor isoform X1 [K09455]
121343443: peptidyl-prolyl cis-trans isomerase FKBP8-like [K09574; EC 5.2.1.8]
FKBP8 (121347149): peptidyl-prolyl cis-trans isomerase FKBP8 [K09574; EC 5.2.1.8]
MAP1LC3B (121333844): microtubule-associated proteins 1A/1B light chain 3B [K10435]
MAP1LC3A (121335921): microtubule-associated proteins 1A/1B light chain 3A [K10435]
MAP1LC3C (121346050): microtubule-associated proteins 1A/1B light chain 3C [K10435]
HUWE1 (121336825): LOW QUALITY PROTEIN: E3 ubiquitin-protein ligase HUWE1 [K10592; EC 2.3.2.26]
AMFR (121333822): E3 ubiquitin-protein ligase AMFR [K10636; EC 2.3.2.36]
MARCHF5 (121341902): E3 ubiquitin-protein ligase MARCHF5 isoform X1 [K10660; EC 2.3.2.27]
TOMM40L (121338721): mitochondrial import receptor subunit TOM40 [K11518]
USP8 (121343577): ubiquitin carboxyl-terminal hydrolase 8 isoform X1 [K11839; EC 3.4.19.12]
USP30 (121338830): ubiquitin carboxyl-terminal hydrolase 30 isoform X1 [K11851; EC 3.4.19.12]
ARIH1 (121343386): E3 ubiquitin-protein ligase ARIH1 isoform X1 [K11968; EC 2.3.2.31]
NLRX1 (121340884): NLR family member X1 [K12653]
VCP (121345270): transitional endoplasmic reticulum ATPase [K13525]
SQSTM1 (121332260): sequestosome-1 isoform X1 [K14381]
BNIP3 (121341769): BCL2/adenovirus E1B 19 kDa protein-interacting protein 3 [K15464]
BNIP3L (121346740): BCL2/adenovirus E1B 19 kDa protein-interacting protein 3-like [K15465]
BCL2L13 (121332776): Bcl-2-like protein 13 [K15485]
TFEB (121347979): transcription factor EB [K15590]
PGAM5 (121338803): serine/threonine-protein phosphatase PGAM5, mitochondrial isoform X1 [K15637; EC 3.1.3.16]
121336572: mitochondrial ubiquitin ligase activator of nfkb 1-A-like isoform X1 [K15688; EC 2.3.2.27]
MUL1 (121344070): mitochondrial ubiquitin ligase activator of NFKB 1 [K15688; EC 2.3.2.27]
OPA1 (121341100): dynamin-like 120 kDa protein, mitochondrial isoform X1 [K17079; EC 3.6.5.5]
PHB2 (121339190): prohibitin-2 [K17081]
TOMM70 (121345461): mitochondrial import receptor subunit TOM70 [K17768]
TOMM20 (121340992): mitochondrial import receptor subunit TOM20 [K17770]
TOMM7 (121339599): mitochondrial import receptor subunit TOM7 [K17771]
MTX1 (121332135): metaxin [K17776]
MTX2 (121335463): metaxin [K17776]
MTX3 (121341294): metaxin [K17776]
ATG9B (121334866): autophagy-related protein 9B isoform X1 [K17907]
ATG9A (121335368): autophagy-related protein 9A [K17907]
AMBRA1 (121332623): activating molecule in BECN1-regulated autophagy protein 1 isoform X1 [K17985]
FUNDC1 (121333526): FUN14 domain-containing protein 1 [K17986]
NBR1 (121347720): next to BRCA1 gene 1 protein isoform X1 [K17987]
OPTN (121340565): optineurin isoform X1 [K19946]
RABGEF1 (121345761): Rab5 GDP/GTP exchange factor [K20131]
TBC1D15 (121339426): TBC1 domain family member 15 [K20168]
121336831: vacuolar fusion protein MON1 [K20195]
MON1A (121347361): vacuolar fusion protein MON1 [K20195]
USP15 (121339524): ubiquitin carboxyl-terminal hydrolase 15 isoform X1 [K21343; EC 3.4.19.12]
TAX1BP1 (121339572): tax1-binding protein 1 isoform X1 [K21347]
MFN1 (121336496): mitofusin 1 [K21356; EC 3.6.5.-]
ULK1 (121339005): serine/threonine-protein kinase ULK1 isoform X1 [K21357; EC 2.7.11.1]
CITED2 (121346295): Cbp/p300-interacting transactivator 2 [K21361]
CCZ1 (121334565): vacuolar fusion protein CCZ1, animal type [K27045]
